# Glycerophospholipid metabolism - Nitrosospira multiformis
KEGG pathway nmu00564
Organism: Nitrosospira multiformis (Prokaryotes > Bacteria > Betaproteobacteria > Nitrosospira)
Projected from a reference pathway through KEGG orthologs, so not all of it need apply to this organism.
Class: Metabolism > Lipid metabolism

## Phosphatidylethanolamine (PE) biosynthesis, PA => PS => PE (module M00093, complete in this genome)
Step 1: Phosphatidate => CDP-diacylglycerol. CTP + Phosphatidate <=> Diphosphate + CDP-diacylglycerol (R01799, EC 2.7.7.41). Catalysed by phosphatidate cytidylyltransferase: Nmul_A0662.
Step 2: CDP-diacylglycerol => Phosphatidylserine. CDP-diacylglycerol + L-Serine <=> CMP + Phosphatidylserine (R01800, EC 2.7.8.8). Catalysed by CDP-diacylglycerol---serine O-phosphatidyltransferase: Nmul_A0470.
Step 3: Phosphatidylserine => Phosphatidylethanolamine. Phosphatidylserine <=> Phosphatidylethanolamine + CO2 (R02055, EC 4.1.1.65). Catalysed by phosphatidylserine decarboxylase: Nmul_A0681.

## Further reactions
Phosphatidylcholine => Phosphatidate. Phosphatidylcholine + H2O <=> Phosphatidate + Choline (R01310, EC 3.1.4.4). Catalysed by phospholipase D1/2: Nmul_A1523.
sn-Glycero-3-phosphocholine => sn-Glycerol 3-phosphate + Choline. sn-Glycero-3-phosphocholine + H2O <=> Choline + sn-Glycerol 3-phosphate (R01030, EC 3.1.4.46). Catalysed by glycerophosphoryl diester phosphodiesterase: Nmul_A2091, Nmul_A2571.
sn-Glycerol 3-phosphate <=> Glycerone phosphate. sn-Glycerol 3-phosphate + NAD+ <=> Glycerone phosphate + NADH + H+ (R00842, EC 1.1.1.94). Catalysed by glycerol-3-phosphate dehydrogenase (NAD(P)+): Nmul_A1126.
1-Acyl-sn-glycerol 3-phosphate => Phosphatidate. Phosphatidate + CoA <=> 1-Acyl-sn-glycerol 3-phosphate + Acyl-CoA (R02241, EC 2.3.1.51). Catalysed by 1-acyl-sn-glycerol-3-phosphate acyltransferase: Nmul_A0207, Nmul_A0548.
sn-Glycerol 3-phosphate <=> Glycerone phosphate. sn-Glycerol 3-phosphate + NADP+ <=> Glycerone phosphate + NADPH + H+ (R00844, EC 1.1.1.94). Catalysed by glycerol-3-phosphate dehydrogenase (NAD(P)+): Nmul_A1126.
sn-Glycerol 3-phosphate <=> Glycerone phosphate. sn-Glycerol 3-phosphate + FAD <=> Glycerone phosphate + FADH2 (R00848, EC 1.1.5.3). Catalysed by glycerol-3-phosphate dehydrogenase subunit C: Nmul_A1846.
sn-Glycerol 3-phosphate => 1-Acyl-sn-glycerol 3-phosphate. Acyl phosphate + sn-Glycerol 3-phosphate <=> 1-Acyl-sn-glycerol 3-phosphate + Orthophosphate (R12241, EC 2.3.1.275). Catalysed by acyl phosphate:glycerol-3-phosphate acyltransferase: Nmul_A2062.
Phosphatidylethanolamine => Phosphatidate. Phosphatidylethanolamine + H2O <=> Ethanolamine + Phosphatidate (R02051, EC 3.1.4.4). Catalysed by phospholipase D1/2: Nmul_A1523.
sn-Glycero-3-phosphoethanolamine => Ethanolamine + sn-Glycerol 3-phosphate. sn-Glycero-3-phosphoethanolamine + H2O <=> Ethanolamine + sn-Glycerol 3-phosphate (R01470, EC 3.1.4.46). Catalysed by glycerophosphoryl diester phosphodiesterase: Nmul_A2091, Nmul_A2571.
CDP-diacylglycerol => Phosphatidylglycerophosphate. CDP-diacylglycerol + sn-Glycerol 3-phosphate <=> CMP + Phosphatidylglycerophosphate (R01801, EC 2.7.8.5). Catalysed by CDP-diacylglycerol---glycerol-3-phosphate 3-phosphatidyltransferase: Nmul_A1272.
Phosphatidylglycerophosphate => Phosphatidylglycerol. Phosphatidylglycerophosphate + H2O <=> Phosphatidylglycerol + Orthophosphate (R02029, EC 3.1.3.27). Catalysed by phosphatidylglycerophosphatase A: Nmul_A0014.
Phosphatidylglycerol => Cardiolipin. 2 Phosphatidylglycerol <=> Cardiolipin + Glycerol (R07390, EC 2.7.8.-). Catalysed by cardiolipin synthase A/B: Nmul_A1712.

## Modules complete in this genome
Phosphatidylethanolamine (PE) biosynthesis, PA => PS => PE (M00093)
